Organism: Mus musculus (translated from human by orthology)

Regulation collected from pathway and interaction resources:
Signalling regulators without a cited paper, each inhibits [this gene product]: Cald1 [Wang]
Signalling regulators without a cited paper, each activates [this gene product]: Cdc42bpa, Il15, Ppp1r12a, Rock1, Rock2, S100a4 [Wang]
Srf (Serum response factor) induces transcription of [this gene product] [NTNU.Curated; PMID 14970199, 18805960, 9529161]
Mef2c induces transcription of [this gene product] [Pavlidis2021, SIGNOR; PMID 15728583, 17210568]
Mef2a (Myocyte-specific enhancer factor 2A) induces transcription of [this gene product] [SIGNOR; PMID 15728583]
Mef2d induces transcription of [this gene product] [SIGNOR; PMID 15728583]
Pou2f1 induces transcription of [this gene product] [SIGNOR; PMID 15728583]
Binding partners, no direction known: Stau1 [HPRD, InnateDB; PMID 15121898, 16049941]

Target: Myh1
Identifier: Q5SX40
Protein name: Myosin-1